A KEGG organism pathway
Organism: Dechloromonas sp. HYN0024 (Prokaryotes > Bacteria > Betaproteobacteria > Dechloromonas)
The steps and any description are KEGG's general ones. This genome's genes are matched to them by orthology.

Reaction sequence 1:
(1) D-Glucose 1-phosphate => dTDP-glucose. dTTP + D-Glucose 1-phosphate <=> Diphosphate + dTDP-glucose (R02328, EC 2.7.7.24). Catalysed by glucose-1-phosphate thymidylyltransferase: rfbA (HYN24_10200), rfbA (HYN24_10260).
(2) dTDP-glucose => dTDP-4-oxo-6-deoxy-D-glucose. dTDP-glucose <=> dTDP-4-oxo-6-deoxy-D-glucose + H2O (R06513, EC 4.2.1.46). Catalysed by dTDP-glucose 4,6-dehydratase: rfbB (HYN24_10205), rfbB (HYN24_10275).
(3) dTDP-4-oxo-6-deoxy-D-glucose <=> dTDP-4-dehydro-beta-L-rhamnose (R06514, EC 5.1.3.13). Catalysed by dTDP-4-dehydrorhamnose 3,5-epimerase: rfbC (HYN24_10195), rfbC (HYN24_10255).
(4) dTDP-4-dehydro-beta-L-rhamnose => dTDP-L-rhamnose. dTDP-L-rhamnose + NADP+ <=> dTDP-4-dehydro-beta-L-rhamnose + NADPH + H+ (R02777, EC 1.1.1.133). Catalysed by dTDP-4-dehydrorhamnose reductase: rfbD (HYN24_08405).

This pathway is Polyketide sugar unit biosynthesis - Dechloromonas sp. HYN0024.
KEGG pathway dey00523
Class: Metabolism > Metabolism of terpenoids and polyketides

Modules complete in this genome:
- dTDP-L-Rha biosynthesis, Glc-1P => dTDP-L-Rha (M00793)
